RNA processing > organelle machineries > ribonuclease activities
Cyanidioschyzon merolae, MapMan bin assignment (Mercator4 X4, Ensembl Plants 39)

Identifier: 16.10.2
Parent bin: RNA processing > organelle machineries
Child terms with annotated genes: RNA processing > organelle machineries > ribonuclease activities > PNP polynucleotide phosphorylase (2); RNA processing > organelle machineries > ribonuclease activities > CSP41 endoribonuclease (2)

RNA processing > organelle machineries > ribonuclease activities > PNP polynucleotide phosphorylase (2):
CYME_CMH146C, CYME_CMQ324C

RNA processing > organelle machineries > ribonuclease activities > CSP41 endoribonuclease (2):
CYME_CMH047C, CYME_CML047C
